Organism: Bifidobacterium moukalabense DSM 27321. Proteins placed by automatic annotation (unreviewed entries).

Sub-pathway: FAD from FMN
Step 1 of 1: FAD synthase (EC 2.7.7.2); riboflavin kinase (EC 2.7.1.26). Genes: BMOU_1742 (W4N8S5)
  FMN + ATP + H(+) = FAD + diphosphate [RHEA:17237]
  riboflavin + ATP = FMN + ADP + H(+) [RHEA:14357]

Pathway: FAD biosynthesis (cofactor biosynthesis) in Bifidobacterium moukalabense DSM 27321.
